EMBL GEMs Thalassotalea agarivorans DSM 19706: Carbohydrates and related molecules
Organism: Thalassotalea agarivorans DSM 19706
3 reactions and 2 genes.
The model file names no subsystems; reactions are grouped by the subsystem or pathway that their identifiers have in BiGG, VMH, KEGG or MetaCyc, so a group may be only a fragment of its pathway.

- 2 Glyoxylate + H+ => CO2 + 2 Hydroxy 3 oxopropanoate in the cytosol. Glyoxalate carboligase (EC 4.1.1.47), no gene assigned.
- (R)-Glycerate + Nicotinamide adenine dinucleotide <=> H+ + Nicotinamide adenine dinucleotide - reduced + 2 Hydroxy 3 oxopropanoate in the cytosol. 2 hydroxy 3 oxopropionate reductase  NAD (EC 1.1.1, 1.1.1.60), encoded by WP_093328350.1.
- 2 H2O + Dextrin => 2 D-Glucose in the cytosol. Maltodextrin glucosidase  dextrin, encoded by WP_093328280.1.